Organism: Komagataella phaffii GS115. Proteins placed by automatic annotation (unreviewed entries).

Sub-pathway: (4-hydroxyphenyl)pyruvate from prephenate (NADP(+) route)
Step 1 of 1: prephenate dehydrogenase (NADP(+)) (EC 1.3.1.13). Genes: PAS_chr2-2_0317 (C4R265)
  prephenate + NADP(+) = 3-(4-hydroxyphenyl)pyruvate + CO2 + NADPH [RHEA:21640]

Pathway: L-tyrosine biosynthesis (amino-acid biosynthesis) in Komagataella phaffii GS115.
